# Nonribosomal peptide structures - Thalassovita mediterranea
KEGG pathway tmd01054
Organism: Thalassovita mediterranea (Prokaryotes > Bacteria > Alphaproteobacteria > Thalassovita)
Projected from a reference pathway through KEGG orthologs, so not all of it need apply to this organism.
Class: Metabolism > Metabolism of terpenoids and polyketides

Genes:
* KUV46_04110: amino acid racemase [K01779; EC 5.1.1.13]
